EMBL GEMs Marivirga tractuosa DSM 4126: Lysine metabolism
Organism: Marivirga tractuosa DSM 4126
16 reactions and 8 genes.
The model file names no subsystems; reactions are grouped by the subsystem or pathway that their identifiers have in BiGG, VMH, KEGG or MetaCyc, so a group may be only a fragment of its pathway.

- L-Lysine + O2 => CO2 + H+ + H2O + 5-Aminopentanamide in the cytosol. Lysine oxygenase (EC 1.13.12.2), no gene assigned.
- H2O + 5-Aminopentanamide => 5-Aminopentanoate + Ammonia in the cytosol. APENTAMAH (EC 3.5.1.30), encoded by WP_013453719.1.
- 2-Oxoglutarate + 5-Aminopentanoate <=> L-Glutamate + 5-Oxopentanoate in the cytosol. 5-aminopentanoate:2-oxoglutarate aminotransferase (EC 2.6.1.48), no gene assigned.
- L-Glutamate + 2 Oxoadipate <=> 2-Oxoglutarate + L 2 Aminoadipate in the cytosol. 2 aminoadipate transaminase (EC 2.6.1.39), no gene assigned.
- H2O + Nicotinamide adenine dinucleotide + 5-Oxopentanoate => 2 H+ + Nicotinamide adenine dinucleotide - reduced + Glutarate in the cytosol. Glutarate-semialdehyde:NAD+ oxidoreductase (EC 1.2.1.20), encoded by WP_013452762.1 or WP_013452942.1.
- ATP + Coenzyme A + Glutarate => ADP + Phosphate + Glutaryl-CoA in the cytosol. Glutaryl-CoA synthetase (EC 6.2.1.6), encoded by WP_013453292.1.
- Flavin adenine dinucleotide oxidized + H+ + Glutaryl-CoA => Crotonoyl-CoA + CO2 + Flavin adenine dinucleotide reduced in the cytosol. Glutaryl-CoA dehydrogenase (citosol) (EC 1.3.99.7), encoded by WP_013453326.1.
- L-Lysine <=> D-Lysine in the cytosol. Lysine racemase (EC 5.1.1.9), no gene assigned.
- Pyruvate + D-Lysine <=> D-Alanine + 6-Amino-2-oxohexanoate in the cytosol. D Lysinepyruvate aminotransferase, no gene assigned.
- 6-Amino-2-oxohexanoate <=> H2O + Delta1-Piperideine-2-carboxylate in the cytosol. PPD2CSPp spontaneous cyclization reaction, no gene assigned.
- H+ + Nicotinamide adenine dinucleotide phosphate - reduced + Delta1-Piperideine-2-carboxylate => Nicotinamide adenine dinucleotide phosphate + L-Pipecolate in the cytosol. L PipecolateNADP 2 oxidoreductase (EC 1.5.1.21), no gene assigned.
- O2 + L-Pipecolate => H+ + Hydrogen peroxide + 2,3,4,5-Tetrahydropyridine-2-carboxylate in the cytosol. L Pipecolateoxygen 1 6 oxidoreductase (EC 1.5.3.7), no gene assigned.
- H+ + H2O + 2,3,4,5-Tetrahydropyridine-2-carboxylate <=> L 2 Aminoadipate 6 semialdehyde in the cytosol. AAPSAS (EC 1.2.1.31, 1.4.1.18), no gene assigned.
- H2O + Nicotinamide adenine dinucleotide + L 2 Aminoadipate 6 semialdehyde => 2 H+ + Nicotinamide adenine dinucleotide - reduced + L 2 Aminoadipate in the cytosol. L-aminoadipate-semialdehyde dehydrogenase (NADH) (EC 1.2.1.31), encoded by WP_013454564.1.
- H+ + 2 Oxoadipate + Lipoamide => CO2 + S-Glutaryldihydrolipoamide in the cytosol. 2 Oxoadipatelipoamde 2 oxidoreductase decarboxylating and acceptor succinylating (EC 1.2.4.2), encoded by WP_013453867.1.
- Coenzyme A + S-Glutaryldihydrolipoamide => Dihydrolipoamide + Glutaryl-CoA in the cytosol. Glutaryl CoAdihydrolipoamide S succinyltransferase (EC 2.3.1.61), encoded by WP_013453866.1.